One subsystem of EMBL GEMs Vibrio tubiashii ATCC 19109, a genome-scale metabolic model of Vibrio tubiashii ATCC 19109: 13 reactions and 18 genes.
The model file names no subsystems; reactions are grouped by the subsystem or pathway that their identifiers have in BiGG, VMH, KEGG or MetaCyc, so a group may be only a fragment of its pathway.

reaction | equation | compartment | EC | gene rule | PMID
Allantoinase | Allantoin + H2O => Allantoate + H+ | cytosol | 3.5.2.5 | puuE or IX91_RS22635 | -
Carbamate kinase | ATP + CO2 + Ammonium <=> ADP + Carbamoyl phosphate + 2 H+ | cytosol | 2.7.2.2 | arcC | -
GLYCL 2 | CO2 + 5,10-Methylenetetrahydrofolate + NADH + Ammonium => Glycine + NAD+ + 5,6,7,8-Tetrahydrofolate | cytosol | 2.1.2.10 | gcvT | -
Nitrous oxide reductase (nadh) | H+ + Nitrous oxide + NADH => H2O + NAD+ + Nitrogen | cytosol | 1.7.99.6 | hcp | -
Nitrate reductase (Ubiquinol-8) | Ubiquinol-8 [cytosol] + Nitrate [periplasm] => Ubiquinone-8 [cytosol] + H2O [periplasm] + Nitrite [periplasm] | several | - | (IX91_RS19495 and IX91_RS19490 and napA) or (napH and IX91_RS19495 and IX91_RS19490 and napA and napG) | -
Nitrite Reductase (Ubiquinole-8, periplasm) | 3 Ubiquinol-8 [cytosol] + 2 H+ [periplasm] + Nitrite [periplasm] => 3 Ubiquinone-8 [cytosol] + 2 H2O [periplasm] + Ammonium [periplasm] | several | - | nrfA and nrfB and nrfC and nrfD | -
Nitrite Reductase (Menaquinole-8, periplasm) | 3 Menaquinol 8 [cytosol] + 2 H+ [periplasm] + Nitrite [periplasm] => 3 Menaquinone 8 [cytosol] + 2 H2O [periplasm] + Ammonium [periplasm] | several | - | nrfA and nrfB and nrfC and nrfD | -
Nitrate reductase (Menaquinol-8) (periplasm) | Menaquinol 8 [cytosol] + Nitrate [periplasm] => Menaquinone 8 [cytosol] + H2O [periplasm] + Nitrite [periplasm] | several | 1.7.99.4 | IX91_RS19495 and IX91_RS19490 and napA | -
Nitric oxide dioxygenase | NADH + 2 Nitric oxide + 2 O2 => H+ + NAD+ + 2 Nitrate | cytosol | 1.14.12.17 | hmpA | -
Ferredoxin-nitrate reductase | 2 H+ + Nitrate + 2 Reduced ferredoxin => H2O + Nitrite + 2 Oxidized ferredoxin | cytosol | 1.7.7.2 | IX91_RS20300 | -
Nitric oxide dioxygenase | NADPH + 2 Nitric oxide + 2 O2 => H+ + NADP+ + 2 Nitrate | cytosol | 1.14.12.17 | hmpA | -
Tyramine:oxygen oxidoreductase(deaminating)(flavin-containing) (periplasm) | H2O + O2 + Tyramine => 4-Hydroxyphenylacetaldehyde + Hydrogen peroxide + Ammonium | periplasm | 1.4.99.4 | - | -
Ureidoglycolate hydrolase | 2 H+ + H2O + (-)-Ureidoglycolate => CO2 + Glyoxylate + 2 Ammonium | cytosol | 3.5.3.19 | IX91_RS16070 or IX91_RS13235 | -

Subsystem: Nitrogen metabolism